Tetrahydrofolate biosynthesis in Saccharomonospora viridis DSM 43017

Class: Cofactor biosynthesis. Proteins placed by automatic annotation (unreviewed entries).

Sub-pathway: 2-amino-4-hydroxy-6-hydroxymethyl-7,8-dihydropteridine diphosphate from 7,8-dihydroneopterin triphosphate
Step 3 of 4: dihydroneopterin aldolase (EC 4.1.2.25). Genes: Svir_35620 (C7MQJ1)
  7,8-dihydroneopterin = 6-hydroxymethyl-7,8-dihydropterin + glycolaldehyde [RHEA:10540]
Step 4 of 4: 2-amino-4-hydroxy-6-hydroxymethyldihydropteridine diphosphokinase (EC 2.7.6.3). Genes: Svir_35610 (C7MQJ0)
  6-hydroxymethyl-7,8-dihydropterin + ATP = (7,8-dihydropterin-6-yl)methyl diphosphate + AMP + H(+) [RHEA:11412]

Sub-pathway: 7,8-dihydrofolate from 2-amino-4-hydroxy-6-hydroxymethyl-7,8-dihydropteridine diphosphate and 4-aminobenzoate
Step 1 of 2: dihydropteroate synthase (EC 2.5.1.15). Genes: Svir_35630 (C7MQJ2)
  (7,8-dihydropterin-6-yl)methyl diphosphate + 4-aminobenzoate = 7,8-dihydropteroate + diphosphate [RHEA:19949]

Not placed at a step:
Other members. Genes: Svir_11500 (C7MZT8)
